Organism: Penaeus monodon. Proteins placed by automatic annotation (unreviewed entries).

Other members. Genes: DAD1 (A9Q6B7), A9Q6B8, B3TPR8

Pathway: protein glycosylation (protein modification) in Penaeus monodon.
